1-deoxy-D-xylulose 5-phosphate biosynthesis in Arenibacter palladensis

Class: Metabolic intermediate biosynthesis. Proteins placed by automatic annotation (unreviewed entries).

Sub-pathway: 1-deoxy-D-xylulose 5-phosphate from D-glyceraldehyde 3-phosphate and pyruvate
Step 1 of 1: 1-deoxy-D-xylulose-5-phosphate synthase (EC 2.2.1.7). Genes: dxs (SAMN03080594_101280, A0A1M4TKB6)
  D-glyceraldehyde 3-phosphate + pyruvate + H(+) = 1-deoxy-D-xylulose 5-phosphate + CO2 [RHEA:12605]
